Pathway: Aminobenzoate degradation - Xanthomonas hydrangeae
KEGG pathway xhd00627
Organism: Xanthomonas hydrangeae (Prokaryotes > Bacteria > other Gammaproteobacteria > Xanthomonas)
Derived from the reference map by orthology, which does not show that the pathway is active here.
Class: Metabolism > Xenobiotics biodegradation and metabolism

## Reactions
* Benzoyl phosphate => Benzoate. Benzoyl phosphate + H2O <=> Benzoate + Orthophosphate (R01421, EC 3.6.1.7). Catalysed by acylphosphatase: acyP (LMG31886_34080).
* Vanillate => 3,4-Dihydroxybenzoate. Vanillate + Oxygen + NADH + H+ <=> 3,4-Dihydroxybenzoate + NAD+ + H2O + Formaldehyde (R05274, EC 1.14.13.82). Catalysed by vanillate monooxygenase: tsaM1 (LMG31886_04100); vanillate monooxygenase ferredoxin subunit: pobB (LMG31886_04080).
* 4-Hydroxybenzaldehyde => 4-Hydroxybenzoate. 4-Hydroxybenzaldehyde + NAD+ + H2O <=> 4-Hydroxybenzoate + NADH + H+ (R01293, EC 1.2.1.28). Catalysed by benzaldehyde dehydrogenase (NAD): xylC (LMG31886_03960).
* Benzaldehyde => Benzoate. Benzaldehyde + NAD+ + H2O <=> Benzoate + NADH + H+ (R01419, EC 1.2.1.28). Catalysed by benzaldehyde dehydrogenase (NAD): xylC.
* Benzamide => Benzoate. Benzamide + H2O <=> Benzoate + Ammonia (R05590, EC 3.5.1.4). Catalysed by amidase: QRSL1 (LMG31886_33450).
